Other glycan degradation - Rana temporaria (common frog)
KEGG pathway rtem00511
Organism: Rana temporaria (common frog) (Eukaryotes > Animals > Amphibians > Anura)
Genes are placed on KEGG's reference pathway by orthology. The organism may not use every step.
Class: Metabolism > Glycan biosynthesis and metabolism

## Genes
* NEU1 (120913260): sialidase-1 [K01186; EC 3.2.1.18]
* MANBA (120918357): beta-mannosidase isoform X1 [K01192; EC 3.2.1.25]
* ENGASE (120918866): cytosolic endo-beta-N-acetylglucosaminidase [K01227; EC 3.2.1.96]
* HEXD (120919122): hexosaminidase D [K14459; EC 3.2.1.52]
* AGA (120921113): N(4)-(beta-N-acetylglucosaminyl)-L-asparaginase [K01444; EC 3.5.1.26]
* MAN2B2 (120924435): LOW QUALITY PROTEIN: epididymis-specific alpha-mannosidase [K12312; EC 3.2.1.24]
* GBA2 (120924749): non-lysosomal glucosylceramidase [K17108; EC 3.2.1.45]
* FUCA1 (120926788): tissue alpha-L-fucosidase [K01206; EC 3.2.1.51]
* NEU3 (120928822): sialidase-3 isoform X1 [K12357; EC 3.2.1.18]
* 120928946: sialidase-3-like [K12357; EC 3.2.1.18]
* 120929744: beta-hexosaminidase subunit beta-like isoform X1 [K12373; EC 3.2.1.52]
* HEXB (120929770): beta-hexosaminidase subunit beta isoform X1 [K12373; EC 3.2.1.52]
* MAN2C1 (120931437): alpha-mannosidase 2C1 [K01191; EC 3.2.1.24]
* MAN2B1 (120933374): lysosomal alpha-mannosidase [K12311; EC 3.2.1.24]
* 120936446: sialidase-4-like isoform X1 [K12357; EC 3.2.1.18]
* FUCA2 (120937387): plasma alpha-L-fucosidase [K01206; EC 3.2.1.51]
* GLB1 (120940460): beta-galactosidase [K12309; EC 3.2.1.23]
* 120943285: hexosaminidase D-like [K14459; EC 3.2.1.52]

## Related pathways
* N-Glycan biosynthesis; Glycosphingolipid biosynthesis - ganglio series
